Organism: Flavobacterium columnare. Proteins placed by automatic annotation (unreviewed entries).

Sub-pathway: L-threonine from L-aspartate
Step 1 of 5: aspartate kinase (EC 2.7.2.4). Genes: EH230_10690 (A0A2N9PBG4)
  L-aspartate + ATP = 4-phospho-L-aspartate + ADP [RHEA:23776]
Step 2 of 5: aspartate-semialdehyde dehydrogenase (EC 1.2.1.11). Genes: asd (EH230_03095, A0A437U8M8)
  L-aspartate 4-semialdehyde + phosphate + NADP(+) = 4-phospho-L-aspartate + NADPH + H(+) [RHEA:24284]
Step 3 of 5: homoserine dehydrogenase (EC 1.1.1.3). Genes: EH230_11140 (A0A437UCU2)
  L-homoserine + NAD(+) = L-aspartate 4-semialdehyde + NADH + H(+) [RHEA:15757]
  L-homoserine + NADP(+) = L-aspartate 4-semialdehyde + NADPH + H(+) [RHEA:15761]

Pathway: L-threonine biosynthesis (amino-acid biosynthesis) in Flavobacterium columnare.
